Fatty acid biosynthesis in Erythrobacter dokdonensis DSW-74

Class: Lipid metabolism. Proteins placed by automatic annotation (unreviewed entries).

Member: enoyl-[acyl-carrier-protein] reductase (NADH) (EC 1.3.1.9). Genes: I603_1911 (A0A1A7BDT5)
  a 2,3-saturated acyl-[ACP] + NAD(+) = a (2E)-enoyl-[ACP] + NADH + H(+) [RHEA:10240]
Member: beta-ketoacyl-[acyl-carrier-protein] synthase III (EC 2.3.1.180). Genes: fabH (I603_0222, A0A1A7BK36)
  malonyl-[ACP] + acetyl-CoA + H(+) = 3-oxobutanoyl-[ACP] + CO2 + CoA [RHEA:12080]
Member: 3-oxoacyl-[acyl-carrier-protein] reductase (EC 1.1.1.100). Genes: I603_1187 (A0A1A7BGX9)
  a (3R)-hydroxyacyl-[ACP] + NADP(+) = a 3-oxoacyl-[ACP] + NADPH + H(+) [RHEA:17397]
Member: beta-ketoacyl-[acyl-carrier-protein] synthase I (EC 2.3.1.41); beta-ketoacyl-[acyl-carrier-protein] synthase II (EC 2.3.1.179). Genes: I603_0082 (A0A1A7BJQ9)
  a fatty acyl-[ACP] + malonyl-[ACP] + H(+) = a 3-oxoacyl-[ACP] + holo-[ACP] + CO2 [RHEA:22836]
  (9Z)-hexadecenoyl-[ACP] + malonyl-[ACP] + H(+) = 3-oxo-(11Z)-octadecenoyl-[ACP] + holo-[ACP] + CO2 [RHEA:55040]
Other members. Genes: I603_1020 (A0A1A7BJE4), acpP (I603_0081, A0A1A7BLB2)
